Carbohydrate-active enzymes of one genome, by CAZy family (locus or protein name [GenBank protein]).
Glycoside Hydrolases (GH) in 37 proteins; GlycosylTransferases (GT) in 51 proteins; Carbohydrate Esterases (CE) in 3 proteins; Carbohydrate-Binding Modules (CBM) in 5 proteins

GH1
  P73_2188 [AJE46903.1]
GH3
  P73_2686 [AJE47401.1]
GH13
  P73_1169 [AJE45884.1]
  P73_2193 [AJE46908.1]
  P73_4360 [AJE49075.1]
  P73_4361 [AJE49076.1]
GH16
  P73_3076 [AJE47791.1]
GH23
  P73_0573 [AJE45288.1]
  P73_1218 [AJE45933.1]
  P73_1672 [AJE46387.1]
  P73_1776 [AJE46491.1]
  P73_2625 [AJE47340.1]
  P73_2747 [AJE47462.1]
  P73_4579 [AJE49294.1]
  P73_4718 [AJE49433.1]
  P73_4723 [AJE49438.1]
  P73_0979 [AJE45694.1]
  P73_4584 [AJE49299.1]
GH24
  P73_1291 [AJE46006.1]
  P73_1844 [AJE46559.1]
GH77
  P73_3063 [AJE47778.1]
GH102
  P73_0200 [AJE44915.1]
GH103
  P73_0054 [AJE44769.1]
  P73_0583 [AJE45298.1]
GH108
  P73_1579 [AJE46294.1]
GH123
  P73_4004 [AJE48719.1]
GH176
  P73_2709 [AJE47424.1]
GH186
  P73_2423 (MdoD) [AJE47138.1]
  P73_3325 (MdoG) [AJE48040.1]
GHnc
  P73_0420 [AJE45135.1]
  P73_0568 [AJE45283.1]
  P73_1705 [AJE46420.1]
  P73_1697 [AJE46412.1]
GT2
  P73_0710 [AJE45425.1]
  P73_1268 [AJE45983.1]
  P73_1476 [AJE46191.1]
  P73_3074 [AJE47789.1]
  P73_3075 [AJE47790.1]
  P73_3077 [AJE47792.1]
  P73_3079 [AJE47794.1]
  P73_3080 [AJE47795.1]
  P73_3172 [AJE47887.1]
  P73_3326 [AJE48041.1]
  P73_4314 [AJE49029.1]
  P73_0006 [AJE44721.1]
  P73_2444 [AJE47159.1]
GT4
  P73_0701 [AJE45416.1]
  P73_0719 [AJE45434.1]
  P73_2442 [AJE47157.1]
  P73_2710 [AJE47425.1]
  P73_4350 [AJE49065.1]
  P73_0007 [AJE44722.1]
  P73_0708 [AJE45423.1]
  P73_2441 (fragment) [AJE47156.1]
  P73_3072 [AJE47787.1]
GT5
  P73_3065 (GlgA) [AJE47780.1]
GT14
  P73_0278 [AJE44993.1]
  P73_0771 [AJE45486.1]
GT19
  P73_2610 [AJE47325.1]
GT20
  P73_1452 [AJE46167.1]
  P73_4367 [AJE49082.1]
GT25
  P73_1538 [AJE46253.1]
GT28
  P73_3205 (MurG) [AJE47920.1]
GT30
  P73_0391 [AJE45106.1]
  P73_1252 [AJE45967.1]
GT32
  P73_0799 [AJE45514.1]
GT35
  P73_3068 [AJE47783.1]
GT51
  P73_0565 [AJE45280.1]
  P73_0291 [AJE45006.1]
  P73_2904 [AJE47619.1]
GT81
  P73_0394 [AJE45109.1]
GT83
  P73_1298 [AJE46013.1]
  P73_4228 [AJE48943.1]
  P73_4229 [AJE48944.1]
GT84+GH189+GH94
  P73_2796 [AJE47511.1]
GT107
  P73_3305 [AJE48020.1]
GT119
  P73_3699 [AJE48414.1]
  P73_3206 [AJE47921.1]
GTnc
  P73_0427 [AJE45142.1]
  P73_0797 [AJE45512.1]
  P73_0798 [AJE45513.1]
  P73_0276 [AJE44991.1]
  P73_0711 [AJE45426.1]
  P73_1178 [AJE45893.1]
CE4
  P73_3911 [AJE48626.1]
CE9
  P73_3996 [AJE48711.1]
CE11
  P73_3196 (LpxC) [AJE47911.1]
CBM48+GH13
  P73_3064 [AJE47779.1]
  P73_3067 [AJE47782.1]
CBM50
  P73_0928 [AJE45643.1]
  P73_2515 [AJE47230.1]
CBM50+CBM50
  P73_3412 [AJE48127.1]

This is Celeribacter indicus P73.